# Chromatin organisation > post-translational histone modification > PRC1 bifunctional histone ubiquitination and methylation reader complex > core components > regulatory component EMF1

Organism: Ceratophyllum demersum
Source: MapMan bin assignment (PLAZA 5.0)

Genes assigned to this bin (3):
- CDE05G1483
- CDE05G1167
- CDE05G2697

Identifier: 12.3.6.1.3
Parent bin: Chromatin organisation > post-translational histone modification > PRC1 bifunctional histone ubiquitination and methylation reader complex > core components
